nitric oxide biosynthesis II (mammals)

Organism: Theobroma cacao
Source: CocoaCyc enzyme list, placed on PMN pathways by enzyme name (computationally predicted pathway/genome database)

Identifier: PWY-4983
Synonyms: L-citrulline-NO cycle; L-citrulline-nitric oxide cycle
Pathway class: L-arginine Degradation; Nitric Oxide Biosynthesis; L-arginine Biosynthesis
Evidence in the reference record: computational

Summary (from the reference record of this pathway):
General background: The metabolism of L-arginine comprises various pathways that overlap and interconnect with each other such as the arginine biosynthesis II (acetyl cycle), urea cycle and the citrulline-nitric oxide cycle (this pathway). Nitric oxide (NO), the main product of this cycle, has been established for some time as a unique type of biological messenger in animal cells [PMID 17513437]. Moreover, also plants have been shown to produce NO in a variety of biochemical and chemical processes. NO has been reported to play an important role in signal transduction pathways and is included in such vital physiological responses as modulation of hormonal, wounding and defense responses, and regulation of cell death [PMID 11286923] [PMID 15231269]. About the pathway: The biosynthesis of NO in both plants and animals is primarily catalyzed by nitric oxide synthase (NOS). The debate whether or not NOS exists and operates in plants is ongoing. However, a nitric oxide synthase (AtNOS1) producing NO while converting L-arginine to citrulline has been identified and partially characterized in Arabidopsis thaliana [PMID 14526079]. Nevertheless, the controversies about the enzyme [PMID 17030145] demands further investigation to shed light on biosynthesis and regulation of NO production in plants. Argininosuccinate synthetase (ASS, EC 6.3.4.5) catalyses the condensation of citrulline and aspartate to form argininosuccinate, the immediate precursor of arginine. This enzyme has not yet been identified in Arabidopsis thaliana but the presence of argininosuccinate in Arabidopsis substantiates the existence of the reaction. The final step, the reversible conversion of argininosuccinate to arginate and fumarate catalyzed by the argininosuccinate lyase has been demonstrated in Arabidopsis; the enzyme was partially purified and characterized from Arabidopsis leaves [PMID 17651442]. This enzyme, together with argininosuccinate synthetase is also constituent of the arginine biosynthesis and the urea cycle indicating the complex regulation of these pathways in plants.

Steps:
1. 2 L-arginine + 3 NADPH + H+ + 4 dioxygen => 2 L-citrulline + 2 nitric oxide + 3 NADP+ + 4 H2O (EC 1.14.13.39; NITRIC-OXIDE-SYNTHASE-RXN)
   enzyme: nitric oxide synthase, encoded by Thecc.03G154900, Thecc.05G144500, Thecc.01G283400
   follows step 3
2. L-aspartate + L-citrulline + ATP => H+ + L-arginino-succinate + diphosphate + AMP (EC 6.3.4.5; ARGSUCCINSYN-RXN)
   enzyme: argininosuccinate synthase, encoded by Thecc.03G126500
3. L-arginino-succinate => L-arginine + fumarate (EC 4.3.2.1; ARGSUCCINLYA-RXN)
   enzyme: argininosuccinate lyase, encoded by Thecc.08G071000

Genes (5): Thecc.03G154900, Thecc.05G144500, Thecc.01G283400, Thecc.03G126500, Thecc.08G071000
